A KEGG organism pathway
Organism: Sphingorhabdus lutea (Prokaryotes > Bacteria > Alphaproteobacteria > Sphingorhabdus)
Genes are placed on KEGG's reference pathway by orthology. The organism may not use every step.

## Reaction sequence 1
1. Acetyl-[acyl-carrier protein] + Malonyl-[acyl-carrier protein] => Acetoacetyl-[acp]. Acetyl-[acyl-carrier protein] + Malonyl-[acyl-carrier protein] <=> Acetoacetyl-[acp] + CO2 + Acyl-carrier protein (R04355, EC 2.3.1.179). Catalysed by 3-oxoacyl-[acyl-carrier-protein] synthase II: LPB140_06160.
2. Acetoacetyl-[acp] <=> (3R)-3-Hydroxybutanoyl-[acyl-carrier protein]. (3R)-3-Hydroxybutanoyl-[acyl-carrier protein] + NADP+ <=> Acetoacetyl-[acp] + NADPH + H+ (R04533, EC 1.1.1.100). Catalysed by 3-oxoacyl-[acyl-carrier protein] reductase: LPB140_00290, LPB140_06150, LPB140_07710, LPB140_10050.
3. (3R)-3-Hydroxybutanoyl-[acyl-carrier protein] <=> But-2-enoyl-[acyl-carrier protein]. (3R)-3-Hydroxybutanoyl-[acyl-carrier protein] <=> But-2-enoyl-[acyl-carrier protein] + H2O (R04428, EC 4.2.1.59). Catalysed by 3-hydroxyacyl-[acyl-carrier-protein] dehydratase: LPB140_09180.
4. But-2-enoyl-[acyl-carrier protein] <=> Butyryl-[acp]. Butyryl-[acp] + NAD+ <=> But-2-enoyl-[acyl-carrier protein] + NADH + H+ (R04429, EC 1.3.1.9). Catalysed by enoyl-[acyl-carrier protein] reductase I: LPB140_11265; enoyl-[acyl-carrier protein] reductase II: LPB140_10010. Alternatively: Butyryl-[acp] + NADP+ <=> But-2-enoyl-[acyl-carrier protein] + NADPH + H+ (R04430, EC 1.3.1.10). Catalysed by enoyl-[acyl-carrier protein] reductase I: LPB140_11265.
5. Butyryl-[acp] + Malonyl-[acyl-carrier protein] => 3-Oxohexanoyl-[acp]. Butyryl-[acp] + Malonyl-[acyl-carrier protein] <=> 3-Oxohexanoyl-[acp] + CO2 + Acyl-carrier protein (R04952, EC 2.3.1.179). Catalysed by 3-oxoacyl-[acyl-carrier-protein] synthase II: LPB140_06160.
6. 3-Oxohexanoyl-[acp] <=> (3R)-3-Hydroxyhexanoyl-[acyl-carrier protein]. (3R)-3-Hydroxyhexanoyl-[acyl-carrier protein] + NADP+ <=> 3-Oxohexanoyl-[acp] + NADPH + H+ (R04953, EC 1.1.1.100). Catalysed by 3-oxoacyl-[acyl-carrier protein] reductase: LPB140_00290, LPB140_06150, LPB140_07710, LPB140_10050.
7. (3R)-3-Hydroxyhexanoyl-[acyl-carrier protein] <=> trans-Hex-2-enoyl-[acp]. (3R)-3-Hydroxyhexanoyl-[acyl-carrier protein] <=> trans-Hex-2-enoyl-[acp] + H2O (R04954, EC 4.2.1.59). Catalysed by 3-hydroxyacyl-[acyl-carrier-protein] dehydratase: LPB140_09180.
8. trans-Hex-2-enoyl-[acp] <=> Hexanoyl-[acp]. Hexanoyl-[acp] + NAD+ <=> trans-Hex-2-enoyl-[acp] + NADH + H+ (R04955, EC 1.3.1.9). Catalysed by enoyl-[acyl-carrier protein] reductase I: LPB140_11265; enoyl-[acyl-carrier protein] reductase II: LPB140_10010. Alternatively: Hexanoyl-[acp] + NADP+ <=> trans-Hex-2-enoyl-[acp] + NADPH + H+ (R04956, EC 1.3.1.10). Catalysed by enoyl-[acyl-carrier protein] reductase I: LPB140_11265.
9. Hexanoyl-[acp] + Malonyl-[acyl-carrier protein] => 3-Oxooctanoyl-[acp]. Hexanoyl-[acp] + Malonyl-[acyl-carrier protein] <=> 3-Oxooctanoyl-[acp] + CO2 + Acyl-carrier protein (R04957, EC 2.3.1.179). Catalysed by 3-oxoacyl-[acyl-carrier-protein] synthase II: LPB140_06160.
10. 3-Oxooctanoyl-[acp] <=> (3R)-3-Hydroxyoctanoyl-[acyl-carrier protein]. (3R)-3-Hydroxyoctanoyl-[acyl-carrier protein] + NADP+ <=> 3-Oxooctanoyl-[acp] + NADPH + H+ (R04536, EC 1.1.1.100). Catalysed by 3-oxoacyl-[acyl-carrier protein] reductase: LPB140_00290, LPB140_06150, LPB140_07710, LPB140_10050.
11. (3R)-3-Hydroxyoctanoyl-[acyl-carrier protein] <=> trans-Oct-2-enoyl-[acp]. (3R)-3-Hydroxyoctanoyl-[acyl-carrier protein] <=> trans-Oct-2-enoyl-[acp] + H2O (R04537, EC 4.2.1.59). Catalysed by 3-hydroxyacyl-[acyl-carrier-protein] dehydratase: LPB140_09180.
12. trans-Oct-2-enoyl-[acp] <=> Octanoyl-[acp]. Octanoyl-[acp] + NAD+ <=> trans-Oct-2-enoyl-[acp] + NADH + H+ (R04958, EC 1.3.1.9). Catalysed by enoyl-[acyl-carrier protein] reductase I: LPB140_11265; enoyl-[acyl-carrier protein] reductase II: LPB140_10010. Alternatively: Octanoyl-[acp] + NADP+ <=> trans-Oct-2-enoyl-[acp] + NADPH + H+ (R04959, EC 1.3.1.10). Catalysed by enoyl-[acyl-carrier protein] reductase I: LPB140_11265.
13. Octanoyl-[acp] + Malonyl-[acyl-carrier protein] => 3-Oxodecanoyl-[acp]. Octanoyl-[acp] + Malonyl-[acyl-carrier protein] <=> 3-Oxodecanoyl-[acp] + CO2 + Acyl-carrier protein (R04960, EC 2.3.1.179). Catalysed by 3-oxoacyl-[acyl-carrier-protein] synthase II: LPB140_06160.
14. 3-Oxodecanoyl-[acp] <=> (3R)-3-Hydroxydecanoyl-[acyl-carrier protein]. (3R)-3-Hydroxydecanoyl-[acyl-carrier protein] + NADP+ <=> 3-Oxodecanoyl-[acp] + NADPH (R04534, EC 1.1.1.100). Catalysed by 3-oxoacyl-[acyl-carrier protein] reductase: LPB140_00290, LPB140_06150, LPB140_07710, LPB140_10050.
15. (3R)-3-Hydroxydecanoyl-[acyl-carrier protein] <=> trans-Dec-2-enoyl-[acp]. (3R)-3-Hydroxydecanoyl-[acyl-carrier protein] <=> trans-Dec-2-enoyl-[acp] + H2O (R04535, EC 4.2.1.59). Catalysed by 3-hydroxyacyl-[acyl-carrier-protein] dehydratase: LPB140_09180.
16. trans-Dec-2-enoyl-[acp] <=> Decanoyl-[acp]. Decanoyl-[acp] + NAD+ <=> trans-Dec-2-enoyl-[acp] + NADH + H+ (R04961, EC 1.3.1.9). Catalysed by enoyl-[acyl-carrier protein] reductase I: LPB140_11265; enoyl-[acyl-carrier protein] reductase II: LPB140_10010. Alternatively: Decanoyl-[acp] + NADP+ <=> trans-Dec-2-enoyl-[acp] + NADPH + H+ (R04962, EC 1.3.1.10). Catalysed by enoyl-[acyl-carrier protein] reductase I: LPB140_11265.
17. Decanoyl-[acp] + Malonyl-[acyl-carrier protein] => 3-Oxododecanoyl-[acp]. Decanoyl-[acp] + Malonyl-[acyl-carrier protein] <=> 3-Oxododecanoyl-[acp] + CO2 + Acyl-carrier protein (R04963, EC 2.3.1.179). Catalysed by 3-oxoacyl-[acyl-carrier-protein] synthase II: LPB140_06160.
18. 3-Oxododecanoyl-[acp] <=> (3R)-3-Hydroxydodecanoyl-[acyl-carrier protein]. (3R)-3-Hydroxydodecanoyl-[acyl-carrier protein] + NADP+ <=> 3-Oxododecanoyl-[acp] + NADPH + H+ (R04964, EC 1.1.1.100). Catalysed by 3-oxoacyl-[acyl-carrier protein] reductase: LPB140_00290, LPB140_06150, LPB140_07710, LPB140_10050.
19. (3R)-3-Hydroxydodecanoyl-[acyl-carrier protein] <=> trans-Dodec-2-enoyl-[acp]. (3R)-3-Hydroxydodecanoyl-[acyl-carrier protein] <=> trans-Dodec-2-enoyl-[acp] + H2O (R04965, EC 4.2.1.59). Catalysed by 3-hydroxyacyl-[acyl-carrier-protein] dehydratase: LPB140_09180.
20. trans-Dodec-2-enoyl-[acp] <=> Dodecanoyl-[acyl-carrier protein]. Dodecanoyl-[acyl-carrier protein] + NAD+ <=> trans-Dodec-2-enoyl-[acp] + NADH + H+ (R04724, EC 1.3.1.9). Catalysed by enoyl-[acyl-carrier protein] reductase I: LPB140_11265; enoyl-[acyl-carrier protein] reductase II: LPB140_10010. Alternatively: Dodecanoyl-[acyl-carrier protein] + NADP+ <=> trans-Dodec-2-enoyl-[acp] + NADPH + H+ (R04725, EC 1.3.1.10). Catalysed by enoyl-[acyl-carrier protein] reductase I: LPB140_11265.
21. Dodecanoyl-[acyl-carrier protein] + Malonyl-[acyl-carrier protein] => 3-Oxotetradecanoyl-[acp]. Dodecanoyl-[acyl-carrier protein] + Malonyl-[acyl-carrier protein] <=> 3-Oxotetradecanoyl-[acp] + CO2 + Acyl-carrier protein (R04726, EC 2.3.1.179). Catalysed by 3-oxoacyl-[acyl-carrier-protein] synthase II: LPB140_06160.
22. 3-Oxotetradecanoyl-[acp] <=> (3R)-3-Hydroxytetradecanoyl-[acyl-carrier protein]. (3R)-3-Hydroxytetradecanoyl-[acyl-carrier protein] + NADP+ <=> 3-Oxotetradecanoyl-[acp] + NADPH + H+ (R04566, EC 1.1.1.100). Catalysed by 3-oxoacyl-[acyl-carrier protein] reductase: LPB140_00290, LPB140_06150, LPB140_07710, LPB140_10050.
23. (3R)-3-Hydroxytetradecanoyl-[acyl-carrier protein] <=> trans-Tetradec-2-enoyl-[acp]. (3R)-3-Hydroxytetradecanoyl-[acyl-carrier protein] <=> trans-Tetradec-2-enoyl-[acp] + H2O (R04568, EC 4.2.1.59). Catalysed by 3-hydroxyacyl-[acyl-carrier-protein] dehydratase: LPB140_09180.
24. trans-Tetradec-2-enoyl-[acp] <=> Tetradecanoyl-[acp]. Tetradecanoyl-[acp] + NAD+ <=> trans-Tetradec-2-enoyl-[acp] + NADH + H+ (R04966, EC 1.3.1.9). Catalysed by enoyl-[acyl-carrier protein] reductase I: LPB140_11265; enoyl-[acyl-carrier protein] reductase II: LPB140_10010. Alternatively: Tetradecanoyl-[acp] + NADP+ <=> trans-Tetradec-2-enoyl-[acp] + NADPH + H+ (R04967, EC 1.3.1.10). Catalysed by enoyl-[acyl-carrier protein] reductase I: LPB140_11265.
25. Tetradecanoyl-[acp] + Malonyl-[acyl-carrier protein] => 3-Oxohexadecanoyl-[acp]. Tetradecanoyl-[acp] + Malonyl-[acyl-carrier protein] <=> 3-Oxohexadecanoyl-[acp] + CO2 + Acyl-carrier protein (R04968, EC 2.3.1.179). Catalysed by 3-oxoacyl-[acyl-carrier-protein] synthase II: LPB140_06160.
26. 3-Oxohexadecanoyl-[acp] <=> (3R)-3-Hydroxypalmitoyl-[acyl-carrier protein]. (3R)-3-Hydroxypalmitoyl-[acyl-carrier protein] + NADP+ <=> 3-Oxohexadecanoyl-[acp] + NADPH + H+ (R04543, EC 1.1.1.100). Catalysed by 3-oxoacyl-[acyl-carrier protein] reductase: LPB140_00290, LPB140_06150, LPB140_07710, LPB140_10050.
27. (3R)-3-Hydroxypalmitoyl-[acyl-carrier protein] <=> trans-Hexadec-2-enoyl-[acp]. (3R)-3-Hydroxypalmitoyl-[acyl-carrier protein] <=> trans-Hexadec-2-enoyl-[acp] + H2O (R04544, EC 4.2.1.59). Catalysed by 3-hydroxyacyl-[acyl-carrier-protein] dehydratase: LPB140_09180.
28. trans-Hexadec-2-enoyl-[acp] <=> Hexadecanoyl-[acp]. Hexadecanoyl-[acp] + NAD+ <=> trans-Hexadec-2-enoyl-[acp] + NADH + H+ (R04969, EC 1.3.1.9). Catalysed by enoyl-[acyl-carrier protein] reductase I: LPB140_11265; enoyl-[acyl-carrier protein] reductase II: LPB140_10010. Alternatively: Hexadecanoyl-[acp] + NADP+ <=> trans-Hexadec-2-enoyl-[acp] + NADPH + H+ (R04970, EC 1.3.1.10). Catalysed by enoyl-[acyl-carrier protein] reductase I: LPB140_11265.

## Reaction sequence 2 (genes listed for only part of it)
1. Acetyl-CoA <=> Malonyl-CoA. ATP + Acetyl-CoA + HCO3- <=> ADP + Orthophosphate + Malonyl-CoA (R00742, EC 6.4.1.2). Catalysed by acetyl-CoA carboxylase, biotin carboxylase subunit: LPB140_04385; acetyl-CoA carboxylase carboxyl transferase subunit alpha: LPB140_08950; acetyl-CoA carboxylase carboxyl transferase subunit beta: LPB140_06750; acetyl-CoA carboxylase biotin carboxyl carrier protein: LPB140_04390.
2. Malonyl-CoA => Malonyl-[acyl-carrier protein]. Malonyl-CoA + Acyl-carrier protein <=> CoA + Malonyl-[acyl-carrier protein] (R01626, EC 2.3.1.39). Catalysed by [acyl-carrier-protein] S-malonyltransferase: LPB140_06145.
3. From the substrate of step 1: Acetyl-CoA => Acetyl-[acyl-carrier protein]. Reaction R01624. No gene is listed for this step.
4. Acetyl-[acyl-carrier protein] + Malonyl-[acyl-carrier protein] => Acetoacetyl-[acp]. Reaction R04355 (LPB140_06160), as in step 1 of reaction sequence 1.
  Alternative to steps 3-4: Acetyl-CoA + Malonyl-[acyl-carrier protein] => Acetoacetyl-[acp]. Acetyl-CoA + Malonyl-[acyl-carrier protein] <=> Acetoacetyl-[acp] + CoA + CO2 (R10707, EC 2.3.1.180). Catalysed by 3-oxoacyl-[acyl-carrier-protein] synthase III: LPB140_04285.

## Further reactions
  Hexadecanoic acid => Palmitoyl-CoA. ATP + Hexadecanoic acid + CoA <=> AMP + Palmitoyl-CoA + Diphosphate (R01280, EC 6.2.1.3). Catalysed by long-chain-fatty-acid---CoA ligase: LPB140_04710, LPB140_10855.
  Acyl-[acyl-carrier protein] + Malonyl-[acyl-carrier protein] => 3-Oxoacyl-[acyl-carrier protein]. Acyl-[acyl-carrier protein] + Malonyl-[acyl-carrier protein] <=> 3-Oxoacyl-[acyl-carrier protein] + CO2 + Acyl-carrier protein (R02768, EC 2.3.1.179). Catalysed by 3-oxoacyl-[acyl-carrier-protein] synthase II: LPB140_06160.
  3-Oxoacyl-[acyl-carrier protein] <=> (3R)-3-Hydroxyacyl-[acyl-carrier protein]. (3R)-3-Hydroxyacyl-[acyl-carrier protein] + NADP+ <=> 3-Oxoacyl-[acyl-carrier protein] + NADPH + H+ (R02767, EC 1.1.1.100). Catalysed by 3-oxoacyl-[acyl-carrier protein] reductase: LPB140_00290, LPB140_06150, LPB140_07710, LPB140_10050.
  (3R)-3-Hydroxyacyl-[acyl-carrier protein] <=> trans-2,3-Dehydroacyl-[acyl-carrier protein]. (3R)-3-Hydroxyacyl-[acyl-carrier protein] <=> trans-2,3-Dehydroacyl-[acyl-carrier protein] + H2O (R10208, EC 4.2.1.59). Catalysed by 3-hydroxyacyl-[acyl-carrier-protein] dehydratase: LPB140_09180.
  trans-2,3-Dehydroacyl-[acyl-carrier protein] <=> Acyl-[acyl-carrier protein]. Acyl-[acyl-carrier protein] + NAD+ <=> trans-2,3-Dehydroacyl-[acyl-carrier protein] + NADH + H+ (R01403, EC 1.3.1.9). Catalysed by enoyl-[acyl-carrier protein] reductase I: LPB140_11265; enoyl-[acyl-carrier protein] reductase II: LPB140_10010.
  trans-2,3-Dehydroacyl-[acyl-carrier protein] <=> Acyl-[acyl-carrier protein]. Acyl-[acyl-carrier protein] + NADP+ <=> trans-2,3-Dehydroacyl-[acyl-carrier protein] + NADPH + H+ (R01404, EC 1.3.1.10). Catalysed by enoyl-[acyl-carrier protein] reductase I: LPB140_11265.
  Hexadecanoyl-[acp] + Malonyl-[acyl-carrier protein] => 3-Oxostearoyl-[acp]. Hexadecanoyl-[acp] + Malonyl-[acyl-carrier protein] <=> 3-Oxostearoyl-[acp] + Acyl-carrier protein + CO2 (R07762, EC 2.3.1.179). Catalysed by 3-oxoacyl-[acyl-carrier-protein] synthase II: LPB140_06160.
  3-Oxostearoyl-[acp] <=> (3R)-3-Hydroxyoctadecanoyl-[acyl-carrier protein]. 3-Oxostearoyl-[acp] + NADPH + H+ <=> (3R)-3-Hydroxyoctadecanoyl-[acyl-carrier protein] + NADP+ (R07763, EC 1.1.1.100). Catalysed by 3-oxoacyl-[acyl-carrier protein] reductase: LPB140_00290, LPB140_06150, LPB140_07710, LPB140_10050.
  (3R)-3-Hydroxyoctadecanoyl-[acyl-carrier protein] <=> (2E)-Octadecenoyl-[acp]. (3R)-3-Hydroxyoctadecanoyl-[acyl-carrier protein] <=> (2E)-Octadecenoyl-[acp] + H2O (R07764, EC 2.3.1.-, 4.2.1.-). Catalysed by 3-hydroxyacyl-[acyl-carrier-protein] dehydratase: LPB140_09180.
  (2E)-Octadecenoyl-[acp] <=> Octadecanoyl-[acyl-carrier protein]. (2E)-Octadecenoyl-[acp] + NADH + H+ <=> Octadecanoyl-[acyl-carrier protein] + NAD+ (R07765, EC 1.3.1.9). Catalysed by enoyl-[acyl-carrier protein] reductase I: LPB140_11265; enoyl-[acyl-carrier protein] reductase II: LPB140_10010.
  Long-chain fatty acid => Long-chain acyl-CoA. ATP + Long-chain fatty acid + CoA <=> AMP + Diphosphate + Long-chain acyl-CoA (R00390, EC 6.2.1.3). Catalysed by long-chain-fatty-acid---CoA ligase: LPB140_04710, LPB140_10855.

## Other genes on the map
  LPB140_03970: phosphopantetheine-binding protein [K02078]
  LPB140_06155: acyl carrier protein [K02078]
  LPB140_06195: acyl carrier protein [K02078]

## Compounds on the reference map, across all species
Acetyl-CoA; Malonyl-CoA; Palmitoyl-CoA; Acyl-[acyl-carrier protein]; Acyl-carrier protein; Hexadecanoic acid; Malonate; Long-chain fatty acid; 3-Oxoacyl-[acyl-carrier protein]; trans-2,3-Dehydroacyl-[acyl-carrier protein]; (9Z)-Octadecenoic acid; Oleoyl-[acyl-carrier protein]; Malonyl-[acyl-carrier protein]; (3R)-3-Hydroxyacyl-[acyl-carrier protein]; Octadecanoic acid; Decanoic acid; Dodecanoic acid; Long-chain acyl-CoA; Acetyl-[acyl-carrier protein]; Octadecanoyl-[acyl-carrier protein]; cis-Dec-3-enoyl-[acp]; But-2-enoyl-[acyl-carrier protein]; (3R)-3-Hydroxybutanoyl-[acyl-carrier protein]; (3R)-3-Hydroxydecanoyl-[acyl-carrier protein]; (3R)-3-Hydroxyoctanoyl-[acyl-carrier protein]; (3R)-3-Hydroxypalmitoyl-[acyl-carrier protein]; (3R)-3-Hydroxytetradecanoyl-[acyl-carrier protein]; Dodecanoyl-[acyl-carrier protein]; Acetoacetyl-[acp]; Butyryl-[acp]; 3-Oxohexanoyl-[acp]; (3R)-3-Hydroxyhexanoyl-[acyl-carrier protein]; trans-Hex-2-enoyl-[acp]; Hexanoyl-[acp]; 3-Oxooctanoyl-[acp]; trans-Oct-2-enoyl-[acp]; Octanoyl-[acp]; 3-Oxodecanoyl-[acp]; trans-Dec-2-enoyl-[acp]; Decanoyl-[acp]; 3-Oxododecanoyl-[acp]; (3R)-3-Hydroxydodecanoyl-[acyl-carrier protein]; trans-Dodec-2-enoyl-[acp]; 3-Oxotetradecanoyl-[acp]; trans-Tetradec-2-enoyl-[acp]; Tetradecanoyl-[acp]; 3-Oxohexadecanoyl-[acp]; trans-Hexadec-2-enoyl-[acp]; Hexadecanoyl-[acp]; Octanoic acid; Tetradecanoic acid; (9Z)-Hexadecenoic acid; 3-Oxostearoyl-[acp]; (3R)-3-Hydroxyoctadecanoyl-[acyl-carrier protein]; (2E)-Octadecenoyl-[acp]; Hexadecenoyl-[acyl-carrier protein]; Long-chain acyl-[acyl-carrier protein]; n-7 Unsaturated acyl-[acyl-carrier protein]

This pathway is Fatty acid biosynthesis - Sphingorhabdus lutea.
KEGG pathway sphl00061
Class: Metabolism > Lipid metabolism

## Modules complete in this genome
  beta-Oxidation, acyl-CoA synthesis (M00086)
  Fatty acid biosynthesis, initiation (M00082)
  Fatty acid biosynthesis, elongation (M00083)

## Related pathways
  Citrate cycle (TCA cycle); Fatty acid degradation; Mycolic acid biosynthesis; beta-Alanine metabolism; Glycerolipid metabolism; Glycerophospholipid metabolism; Pyruvate metabolism; Lipoic acid metabolism
